Organism: Roseospira marina. Proteins placed by automatic annotation (unreviewed entries).

Sub-pathway: phenylpyruvate from prephenate
Step 1 of 1: prephenate dehydratase (EC 4.2.1.51). Genes: F1188_14030 (A0A5M6I9B5)
  prephenate + H(+) = 3-phenylpyruvate + CO2 + H2O [RHEA:21648]

Pathway: L-phenylalanine biosynthesis (amino-acid biosynthesis) in Roseospira marina.
